MapMan bin: Coenzyme metabolism > molybdenum cofactor biosynthesis > modification > molybdopterin sulfurase (ABA3)
Species: Eragrostis curvula
Database: MapMan bin assignment (PLAZA 5.0)
Identifier: 7.1.4.1
Parent bin: Coenzyme metabolism > molybdenum cofactor biosynthesis > modification

Genes assigned to this bin (1):
- EJB05_41905
